L-phenylalanine biosynthesis in Chitinasiproducens palmae

Class: Amino-acid biosynthesis. Proteins placed by automatic annotation (unreviewed entries).

Sub-pathway: phenylpyruvate from prephenate
Step 1 of 1: prephenate dehydratase (EC 4.2.1.51); chorismate mutase (EC 5.4.99.5). Genes: SAMN05216551_11519 (A0A1H2PV02)
  prephenate + H(+) = 3-phenylpyruvate + CO2 + H2O [RHEA:21648]
  chorismate = prephenate [RHEA:13897]
